L-valine degradation in Gordonia rhizosphera NBRC 16068

Class: Amino-acid degradation. Proteins placed by automatic annotation (unreviewed entries).

Member: 3-hydroxyisobutyrate dehydrogenase (EC 1.1.1.31). Genes: mmsB (GORHZ_047_00320, K6W5N5)
  3-hydroxy-2-methylpropanoate + NAD(+) = 2-methyl-3-oxopropanoate + NADH + H(+) [RHEA:17681]
